Entner-Doudoroff pathway in Duganella radicis

Class: Carbohydrate metabolism. Proteins placed by automatic annotation (unreviewed entries).

Member: phosphogluconate dehydratase (EC 4.2.1.12). Genes: edd (GM676_24560, A0A6L6PPQ1)
  6-phospho-D-gluconate = 2-dehydro-3-deoxy-6-phospho-D-gluconate + H2O [RHEA:17277]
